Pyrimidine catabolism in Bifidobacterium dentium Bd1
Subsystem of AGORA2 Bifidobacterium dentium Bd1, a genome-scale metabolic model of Bifidobacterium dentium Bd1, version 2.01. It holds 14 reactions and 10 genes.

reaction | equation | compartment | EC | gene rule | PMID
Cytosine Deaminase | cytosine + Water + proton -> Ammonium + uracil | cytosol | 3.5.4.1 | WP_003837303.1 | -
NAD dependent dihydoorotic acid dehydrogenase | (S)-dihydroorotate + Nicotinamide adenine dinucleotide -> proton + Nicotinamide adenine dinucleotide - reduced + Orotate | cytosol | - | 401473.3.1040_10.peg or 401473.3.1041_11.peg | -
DUTP Diphosphatase | dUTP + Water -> dUMP + proton + Diphosphate | cytosol | 3.6.1.-, 3.6.1.23, 3.6.1.9 | (BDP_RS06780 or WP_003839667.1) or BDP_RS05565 | -
5-Nucleotidase (dUMP) | dUMP + Water -> Deoxyuridine + hydrogenphosphate | cytosol | 3.1.3.5, 3.1.3.89 | WP_033489015.1 | -
5-Methylcytosine aminohydrolase | 5-Methylcytosine + Water + proton -> Ammonium + Thymine | cytosol | 3.5.4.1 | WP_003837303.1 | -
5, 6-Dihydrothymine:NAD+ Oxidoreductase | proton + Nicotinamide adenine dinucleotide - reduced + Thymine -> 5,6-dihydrothymine + Nicotinamide adenine dinucleotide | cytosol | 1.3.1.1 | WP_003839503.1 | -
5-Nucleotidase (dCMP) | dCMP + Water -> Deoxycytidine + hydrogenphosphate | cytosol | 3.1.3.5, 3.1.3.89 | WP_033489015.1 | -
Deoxycytidine Deaminase | Deoxycytidine + Water + proton -> Deoxyuridine + Ammonium | cytosol | 3.5.4.5 | BDP_RS04350 | -
5-Nucleotidase (CMP) | CMP + Water -> Cytidine + hydrogenphosphate | cytosol | 3.1.3.5, 3.1.3.91 | WP_033489015.1 | -
Cytidine Deaminase | Cytidine + Water + proton -> Ammonium + Uridine | cytosol | 3.5.4.5 | BDP_RS04350 | -
5-Nucleotidase (dTMP) | dTMP + Water -> hydrogenphosphate + Thymidine | cytosol | 3.1.3.35, 3.1.3.5, 3.1.3.89 | WP_033489015.1 | -
P1,P4-Bis(5-nucleosyl)-tetraphosphate nucleotidohydrolase | Water + P1,P4-Bis(5-uridyl) tetraphosphate; UppppU <-> 2 proton + UMP + UTP | cytosol | 3.6.1.17 | BDP_RS05050 | -
5-Nucleotidase (UMP) | Water + UMP -> hydrogenphosphate + Uridine | cytosol | 3.1.3.5 | WP_033489015.1 | -
5, 6-Dihydrouracil:NAD+ Oxidoreductase | 5,6-dihydrouracil + Nicotinamide adenine dinucleotide -> proton + Nicotinamide adenine dinucleotide - reduced + uracil | cytosol | 1.3.1.1 | WP_003839503.1 | -

Genes: WP_003837303.1, BDP_RS04350, 401473.3.1040_10.peg, 401473.3.1041_11.peg, BDP_RS06780, WP_003839667.1, BDP_RS05565, WP_033489015.1, BDP_RS05050, WP_003839503.1